Organism: Olea europaea
Source: MapMan bin assignment (PLAZA 5.0)

Genes assigned to this bin (1):
- Oeu036952.2

MapMan bin: Protein translocation > peroxisome > importomer translocation system > receptor export system > PEX1-PEX6 membrane anchor component PEX26
Identifier: 23.4.1.5.2
Parent bin: Protein translocation > peroxisome > importomer translocation system > receptor export system
